Organism: Chitinophaga rupis. Proteins placed by automatic annotation (unreviewed entries).

Sub-pathway: L-histidine from 5-phospho-alpha-D-ribose 1-diphosphate
Step 1 of 9: ATP phosphoribosyltransferase (EC 2.4.2.17). Genes: hisG (SAMN04488505_103748, A0A1H7WQX5)
  1-(5-phospho-beta-D-ribosyl)-ATP + diphosphate = 5-phospho-alpha-D-ribose 1-diphosphate + ATP [RHEA:18473]
Step 3 of 9: phosphoribosyl-AMP cyclohydrolase (EC 3.5.4.19); phosphoribosyl-ATP diphosphatase (EC 3.6.1.31). Genes: hisI (SAMN04488505_103734, A0A1H7WN22)
  1-(5-phospho-beta-D-ribosyl)-5'-AMP + H2O = 1-(5-phospho-beta-D-ribosyl)-5-[(5-phospho-beta-D-ribosylamino)methylideneamino]imidazole-4-carboxamide [RHEA:20049]
  1-(5-phospho-beta-D-ribosyl)-ATP + H2O = 1-(5-phospho-beta-D-ribosyl)-5'-AMP + diphosphate + H(+) [RHEA:22828]
Step 4 of 9: 1-(5-phosphoribosyl)-5-[(5-phosphoribosylamino)methylideneamino]imidazole-4-carboxamide isomerase (EC 5.3.1.16). Genes: hisA (SAMN04488505_103736, A0A1H7WPV8)
  1-(5-phospho-beta-D-ribosyl)-5-[(5-phospho-beta-D-ribosylamino)methylideneamino]imidazole-4-carboxamide = 5-[(5-phospho-1-deoxy-D-ribulos-1-ylimino)methylamino]-1-(5-phospho-beta-D-ribosyl)imidazole-4-carboxamide [RHEA:15469]
Step 5 of 9: imidazole glycerol-phosphate synthase (EC 4.3.2.10). Genes: hisF (SAMN04488505_103735, A0A1H7WNN1)
  5-[(5-phospho-1-deoxy-D-ribulos-1-ylimino)methylamino]-1-(5-phospho-beta-D-ribosyl)imidazole-4-carboxamide + L-glutamine = D-erythro-1-(imidazol-4-yl)glycerol 3-phosphate + 5-amino-1-(5-phospho-beta-D-ribosyl)imidazole-4-carboxamide + L-glutamate + H(+) [RHEA:24793]
Step 5 of 9: imidazole glycerol-phosphate synthase (EC 4.3.2.10); glutaminase (EC 3.5.1.2). Genes: hisH (SAMN04488505_103737, A0A1H7WPY2)
  5-[(5-phospho-1-deoxy-D-ribulos-1-ylimino)methylamino]-1-(5-phospho-beta-D-ribosyl)imidazole-4-carboxamide + L-glutamine = D-erythro-1-(imidazol-4-yl)glycerol 3-phosphate + 5-amino-1-(5-phospho-beta-D-ribosyl)imidazole-4-carboxamide + L-glutamate + H(+) [RHEA:24793]
  L-glutamine + H2O = L-glutamate + NH4(+) [RHEA:15889]
Step 6 of 9: imidazoleglycerol-phosphate dehydratase (EC 4.2.1.19); histidinol-phosphatase (EC 3.1.3.15). Genes: hisB (SAMN04488505_103745, A0A1H7WPC9)
  D-erythro-1-(imidazol-4-yl)glycerol 3-phosphate = 3-(imidazol-4-yl)-2-oxopropyl phosphate + H2O [RHEA:11040]
  L-histidinol phosphate + H2O = L-histidinol + phosphate [RHEA:14465]
Step 7 of 9: histidinol-phosphate transaminase (EC 2.6.1.9). Genes: hisC (SAMN04488505_103746, A0A1H7WPF5)
  L-histidinol phosphate + 2-oxoglutarate = 3-(imidazol-4-yl)-2-oxopropyl phosphate + L-glutamate [RHEA:23744]
Step 9 of 9: histidinol dehydrogenase (EC 1.1.1.23). Genes: hisD (SAMN04488505_103747, A0A1H7WPW3)
  L-histidinol + 2 NAD(+) + H2O = L-histidine + 2 NADH + 3 H(+) [RHEA:20641]

Pathway: L-histidine biosynthesis (amino-acid biosynthesis) in Chitinophaga rupis.
